L-isoleucine biosynthesis in Tepidimonas charontis

Class: Amino-acid biosynthesis. Proteins placed by automatic annotation (unreviewed entries).

Sub-pathway: 2-oxobutanoate from L-threonine
Step 1 of 1: threonine ammonia-lyase (EC 4.3.1.19). Genes: ilvA (Tchar_02290, A0A554X6Q3)
  L-threonine = 2-oxobutanoate + NH4(+) [RHEA:22108]

Sub-pathway: L-isoleucine from 2-oxobutanoate
Step 1 of 4: acetolactate synthase (EC 2.2.1.6). Genes: ilvH (Tchar_00045, A0A554XKS3), ilvI (Tchar_00046, A0A554XKS6)
  2 pyruvate + H(+) = (2S)-2-acetolactate + CO2 [RHEA:25249]
Step 2 of 4: ketol-acid reductoisomerase (NADP(+)) (EC 1.1.1.86); ketol-acid reductoisomerase [NAD(P)(+)] (EC 1.1.1.383). Genes: ilvC (Tchar_00044, A0A554XKR9)
  (2R)-2,3-dihydroxy-3-methylbutanoate + NADP(+) = (2S)-2-acetolactate + NADPH + H(+) [RHEA:22068]
  (2R,3R)-2,3-dihydroxy-3-methylpentanoate + NADP(+) = (S)-2-ethyl-2-hydroxy-3-oxobutanoate + NADPH + H(+) [RHEA:13493]
Step 3 of 4: dihydroxy-acid dehydratase (EC 4.2.1.9). Genes: ilvD (Tchar_01109, A0A554XGG8)
  (2R,3R)-2,3-dihydroxy-3-methylpentanoate = (S)-3-methyl-2-oxopentanoate + H2O [RHEA:27694]
  (2R)-2,3-dihydroxy-3-methylbutanoate = 3-methyl-2-oxobutanoate + H2O [RHEA:24809]
Step 4 of 4: branched-chain-amino-acid transaminase (EC 2.6.1.42). Genes: ilvE (Tchar_00290, A0A554XK93)
  L-leucine + 2-oxoglutarate = 4-methyl-2-oxopentanoate + L-glutamate [RHEA:18321]
  L-valine + 2-oxoglutarate = 3-methyl-2-oxobutanoate + L-glutamate [RHEA:24813]
  L-isoleucine + 2-oxoglutarate = (S)-3-methyl-2-oxopentanoate + L-glutamate [RHEA:24801]
